Path2Models BMID000000142552: Sulfur metabolism
Organism: Verticillium albo-atrum (strain VaMs.102 / ATCC MYA-4576 / FGSC 10136)
11 reactions and 10 genes.
The model assigns no subsystems; reactions are grouped by the KEGG pathway of their KEGG reaction, so a group may be only a fragment of its pathway. Arrows are two-way because the pipeline did not curate directions.

- acetate + L-cysteine zwitterion <=> O-acetyl-L-serine zwitterion + hydrogen sulfide in the intracellular. O3-acetyl-L-serine:hydrogen-sulfide 2-amino-2-carboxyethyltransferase (EC 2.5.1.47, 2.5.1.49, 2.5.1.65, 4.2.99.8), encoded by VDBG_02836. KEGG R00897.
- 3 H2O + 3 NADP(+) + hydrogen sulfide <=> 3 H(+) + 3 NADPH + HSO(3)(-) in the intracellular. hydrogen-sulfide:NADP+ oxidoreductase (EC 1.8.1.2, 1.8.2.2), encoded by VDBG_07923 or VDBG_08347. KEGG R00858.
- H(+) + thioredoxin disulfide + adenosine 3',5'-bisphosphate + HSO(3)(-) <=> thioredoxin + 3'-phosphoadenosine-5'-phosphosulfate in the intracellular. adenosine 3',5'-bisphosphate,sulfite:oxidized-thioredoxin oxidoreductase (3'-phosphoadenosine-5'-phosphosulfate -forming) (EC 1.8.4.8), encoded by VDBG_06461. KEGG R02021.
- H(+) + 3'-phosphoadenosine-5'-phosphosulfate + ADP <=> adenosine 5'-phosphosulfate + ATP in the intracellular. ATP:adenylylsulfate 3'-phosphotransferase (EC 2.7.1.25), encoded by VDBG_05833 or VDBG_05636 or VDBG_08179. KEGG R00509.
- H(+) + ATP + sulfate <=> diphosphate(3-) + adenosine 5'-phosphosulfate in the intracellular. ATP:sulfate adenylyltransferase (EC 2.7.7.4), encoded by VDBG_01998. KEGG R00529.
- H2O + 3'-phosphoadenosine-5'-phosphosulfate <=> adenosine 5'-phosphosulfate + phosphate in the intracellular. 3'-Phospho-5'-adenylyl sulfate 3'-phosphohydrolase (EC 3.1.3.7), encoded by VDBG_05636 or VDBG_08179 or VDBG_05833. KEGG R00508.
- H(+) + sulfate + ADP <=> adenosine 5'-phosphosulfate + phosphate in the intracellular. ADP:sulfate adenylyltransferase (EC 2.7.7.5), encoded by VDBG_01998. KEGG R00530.
- H2O + adenosine 5'-phosphosulfate <=> 2 H(+) + AMP + sulfate in the intracellular. Adenylylsulfate sulfohydrolase (EC 3.6.2.1), encoded by VDBG_01998. KEGG R00531.
- H2O + dioxygen + HSO(3)(-) <=> H(+) + hydrogen peroxide + sulfate in the intracellular. Sulfite:oxygen oxidoreductase (EC 1.8.3.1), encoded by VDBG_05073 or VDBG_07101. KEGG R00533.
- 8 H(+) + 3 reduced ferredoxin + HSO(3)(-) <=> 3 oxidized ferredoxin + 3 H2O + hydrogen sulfide in the intracellular. Hydrogen-sulfide:ferredoxin oxidoreductase (EC 1.8.7.1), encoded by VDBG_07923 or VDBG_08347. KEGG R00859.
- 3 H2O + hydrogen sulfide + an oxidized electron acceptor <=> 6 H(+) + AH2 + HSO(3)(-) in the intracellular. hydrogen-sulfide:acceptor oxidoreductase (EC 1.8.99.1), encoded by VDBG_07923 or VDBG_08347. KEGG R00861.

Genes: VDBG_01998, VDBG_05833, VDBG_05636, VDBG_08179, VDBG_02836, VDBG_06461, VDBG_05073, VDBG_07101, VDBG_07923, VDBG_08347